Organism: Limnohabitans parvus II-B4. Proteins placed by automatic annotation (unreviewed entries).

Member: anhydro-N-acetylmuramic acid kinase (EC 2.7.1.170). Genes: anmK (B9Z37_05295, A0A315FLE1)
  1,6-anhydro-N-acetyl-beta-muramate + ATP + H2O = N-acetyl-D-muramate 6-phosphate + ADP + H(+) [RHEA:24952]
Member: UDP-N-acetylmuramate L-alanyl-gamma-D-glutamyl-meso-2,6-diaminoheptanedioate ligase (EC 6.3.2.45). Genes: mpl (B9Z37_04865, A0A315E8C1)
  UDP-N-acetyl-alpha-D-muramate + L-alanyl-gamma-D-glutamyl-meso-2,6-diaminopimelate + ATP = UDP-N-acetyl-alpha-D-muramoyl-L-alanyl-gamma-D-glutamyl-meso-2,6-diaminopimelate + ADP + phosphate + H(+) [RHEA:29563]
Other members. Genes: nagZ (B9Z37_09685, A0A315E948)

Pathway: peptidoglycan recycling (cell wall biogenesis) in Limnohabitans parvus II-B4.
